Protein homeostasis > autophagy > nucleation complexes > auxiliary ATG6-stability component TRAF1
Micromonas commoda, MapMan bin assignment (PLAZA 5.0)

Identifier: 19.3.2.3
Parent bin: Protein homeostasis > autophagy > nucleation complexes

Genes assigned to this bin (1):
- MCO04G082
